Organism: Dioscorea dumetorum
Source: MapMan bin assignment (PLAZA 5.0)

Genes assigned to this bin (1):
- DDU407G0631

MapMan bin: Amino acid metabolism > amino acid racemization > PLP-dependent serine racemase
Identifier: 4.3.1
Parent bin: Amino acid metabolism > amino acid racemization
